Organism: Calamus simplicifolius
Source: MapMan bin assignment (PLAZA 5.0)

Genes assigned to this bin (1):
- CALSI_Maker00030772

MapMan bin: Protein biosynthesis > translation initiation > Pre-Initiation Complex (PIC) module > eIF2 Met-tRNA binding factor activity > eIF2-alpha kinase (GCN2)
Identifier: 17.4.1.2.5
Parent bin: Protein biosynthesis > translation initiation > Pre-Initiation Complex (PIC) module > eIF2 Met-tRNA binding factor activity
